Organism: Bacillus licheniformis DSM 13 = ATCC 14580. Proteins placed by automatic annotation (unreviewed entries).

Sub-pathway: NH(3) and pyruvate from L-alanine
Step 1 of 1: alanine dehydrogenase (EC 1.4.1.1). Genes: BL00190 (Q65CX6), ald (BL03009, Q65FF1)
  L-alanine + NAD(+) + H2O = pyruvate + NH4(+) + NADH + H(+) [RHEA:18405]

Pathway: L-alanine degradation via dehydrogenase pathway (amino-acid degradation) in Bacillus licheniformis DSM 13 = ATCC 14580.
